Reactions with no subsystem in Aquimarina spongiae DSM 22623
Subsystem of EMBL GEMs Aquimarina spongiae DSM 22623, a genome-scale metabolic model of Aquimarina spongiae DSM 22623. It holds 26 reactions and 14 genes.

1. 4 carboxymuconolactone decarboxylase (CMLDC), EC 4.1.1.44
   4-Carboxymuconolactone → CO2 + H+ + 5-Oxo-4,5-dihydrofuran-2-acetate  (cytosol)
   Genes: WP_073315252.1

2. CYSS2, EC 2.5.1.47
   O-Acetyl-L-serine + Thiosulfate → Acetate + S-Sulfo-L-cysteine  (cytosol)
   Genes: WP_073312949.1

3. Cysteine transaminase irreversible (CYSTAi), EC 2.6.1.3
   L-Glutamate + Mercaptopyruvate → 2-Oxoglutarate + L-Cysteine  (cytosol)

4. Biomass reaction (Growth)
   0.000215957 10-Formyltetrahydrofolate + 0.497466 L-Alanine + 0.000215957 S-Adenosyl-L-methionine + 0.286451 L-Arginine + 0.233442 L-Asparagine + 0.233442 L-Aspartate + 52.4155 ATP + 0.00504062 Calcium + 0.00504062 Chloride + 0.000557809 CoA + 9.68419e-05 Co2+ + 0.129292 CTP + 0.000686609 Cu2+ + 0.0886878 L-Cysteine + 0.0253397 DATP + 0.0261638 DCTP + 0.0261638 DGTP + 0.0253397 DTTP + 0.000215957 FAD + 0.00650293 Fe2+ + 0.00756142 Fe3+ + 0.254849 L-Glutamine + 0.254849 L-Glutamate + 0.59329 Glycine + 0.208303 GTP + 47.0666 H2O + 0.0917461 L-Histidine + 0.281354 L-Isoleucine + 0.189029 Potassium + 0.436303 L-Leucine + 0.332324 L-Lysine + 0.148832 L-Methionine + 0.00840103 Magnesium + 0.000215957 5,10-Methylenetetrahydrofolate + 0.000669178 Mn2+ + 9.68419e-05 Menaquinol 8 + 0.00177318 NAD+ + 0.000432883 NADP+ + 0.179414 L-Phenylalanine + 0.214074 L-Proline + 0.000215957 Pyridoxal 5'-phosphate + 0.000215957 Riboflavin + 0.208977 L-Serine + 0.004201 Sulfate + 0.000215957 5,6,7,8-Tetrahydrofolate + 0.000215957 Thiamine diphosphate + 0.245675 L-Threonine + 0.0550478 L-Tryptophan + 0.133541 L-Tyrosine + 0.0968419 Undecaprenyl-diphospho-N-acetylmuramoyl-(N-acetylglucosamine)-L-ala-D-glu-meso-2,6-diaminopimeloyl-D-ala-D-ala + 0.139553 UTP + 0.409798 L-Valine + 0.000330231 Zinc → 52.2462 ADP + 52.2462 H+ + 52.242 Phosphate + 0.749462 Diphosphate  (cytosol)

5. 3 hydroxyacyl CoA dehydratase  3 hydroxydodecanoyl CoA (ECOAH5_2)
   (S)-3-Hydroxydodecanoyl-CoA ⇌ H2O + Trans Dodec 2 enoyl CoA  (cytosol)
   Genes: WP_073318865.1

6. Carboxylic acid dissociation (H2CO3D2)
   H+ + Bicarbonate ⇌ Carbonic acid  (cytosol)

7. 3 hydroxyacyl CoA dehydrogenase  acetoacetyl CoA (HACD1_2)
   Acetoacetyl-CoA + H+ + NADH ⇌ NAD+ + S 3 Hydroxybutyryl CoA  (cytosol)
   Genes: WP_073314586.1 or WP_073316278.1

8. 3 hydroxyacyl CoA dehydratase  3 hydroxybutanoyl CoA (ECOAH1_2)
   S 3 Hydroxybutyryl CoA ⇌ Crotonoyl-CoA + H2O  (cytosol)
   Genes: WP_073318865.1

9. 2-hydroxyhepta-2,4-diene-1,7-dioate isomerase (HHDDI_1)
   2-Hydroxyhepta-2-4-dienedioate ⇌ 2-Oxohept-3-ene-1,7-dioate  (cytosol)

10. IMP cyclohydrolase (ICH), EC 3.5.4.10
   5-Formamido-1-(5-phospho-D-ribosyl)imidazole-4-carboxamide → H2O + IMP  (cytosol)
   Genes: WP_073315715.1

11. Acetohydroxy acid isomeroreductase (KARA1i), EC 1.1.1.86
   (S)-2-Acetolactate + H+ + NADPH → (R)-2,3-Dihydroxy-3-methylbutanoate + NADP+  (cytosol)
   Genes: WP_073316376.1

12. 3-ketoacyl-CoA thiolase (KAT2), EC 2.3.1.9
   3-Oxohexanoyl-CoA + CoA → Acetyl-CoA + Butanoyl-CoA  (cytosol)
   Genes: WP_073319297.1

13. Hydroxymethylglutaryl CoA synthase (ir) (HMGCOASi), EC 2.3.3.10
   Acetoacetyl-CoA + Acetyl-CoA + H2O → CoA + H+ + Hydroxymethylglutaryl CoA  (cytosol)

14. Hydroxymethylglutaryl CoA reductase (ir) (HMGCOARi), EC 1.1.1.34
   2 H+ + 2 NADPH + Hydroxymethylglutaryl CoA → CoA + 2 NADP+ + R Mevalonate  (cytosol)
   Genes: WP_073315741.1

15. Pyruvate synthase (POR_2)
   CoA + Pyruvate + Ferredoxin (oxidized form 4:2) ⇌ Acetyl-CoA + CO2 + H+ + Ferredoxin (reduced form 4:2)  (cytosol)

16. 3-ketoacyl-CoA thiolase (KAT3), EC 2.3.1.9
   3-Oxooctanoyl-CoA + CoA → Acetyl-CoA + Hexanoyl-CoA (n-C6:0CoA)  (cytosol)
   Genes: WP_073319297.1

17. 3-ketoacyl-CoA thiolase (KAT4), EC 2.3.1.9
   3-Oxodecanoyl-CoA + CoA → Acetyl-CoA + Octanoyl-CoA (n-C8:0CoA)  (cytosol)
   Genes: WP_073319297.1

18. 3-ketoacyl-CoA thiolase (KAT5), EC 2.3.1.9
   3-Oxododecanoyl-CoA + CoA → Acetyl-CoA + Decanoyl-CoA (n-C10:0CoA)  (cytosol)
   Genes: WP_073319297.1

19. 3-ketoacyl-CoA thiolase (KAT6), EC 2.3.1.9
   3-Oxotetradecanoyl-CoA + CoA → Acetyl-CoA + Dodecanoyl-CoA (n-C12:0CoA)  (cytosol)
   Genes: WP_073319297.1

20. 3-ketoacyl-CoA thiolase (KAT7), EC 2.3.1.9
   3-Oxohexadecanoyl-CoA + CoA → Acetyl-CoA + Tetradecanoyl-CoA (n-C14:0CoA)  (cytosol)
   Genes: WP_073319297.1

21. Phosphoglycerate kinase (PGK_1)
   3-Phospho-D-glyceroyl phosphate + ADP ⇌ 3-Phospho-D-glycerate + ATP  (cytosol)
   Genes: WP_073316019.1

22. Phosphoglycerate mutase (PGM_1), EC 5.4.2.12
   3-Phospho-D-glycerate ⇌ D-Glycerate 2-phosphate  (cytosol)
   Genes: WP_073321610.1

23. Xylose isomerase (XYLI2i), EC 5.3.1.5
   D-Fructose → D-Glucose  (cytosol)
   Genes: WP_073316980.1

24. Cystathionine g lyase (CYSTGL_1)
   H2O + L Cystathionine → 2-Oxobutanoate + L-Cysteine + Ammonium  (cytosol)
   Genes: WP_073319826.1

25. Cystathionine b lyase (CYSTL_1)
   H2O + L Cystathionine → L-Homocysteine + Ammonium + Pyruvate  (cytosol)
   Genes: WP_073312376.1

26. Cystathionine b synthase (CYSTS_2)
   L-Homocysteine + L-Serine → H2O + L Cystathionine  (cytosol)

Genes: WP_073315252.1, WP_073312949.1, WP_073319826.1, WP_073312376.1, WP_073318865.1, WP_073314586.1, WP_073316278.1, WP_073315741.1, WP_073315715.1, WP_073316376.1, WP_073319297.1, WP_073316019.1, WP_073321610.1, WP_073316980.1